Organism: Tarenaya hassleriana
Source: MapMan bin assignment (PLAZA 5.0)

Genes assigned to this bin (1):
- THA.LOC104798568

MapMan bin: Protein homeostasis > ubiquitin-proteasome system > ubiquitin-fold protein conjugation > Cullin-based ubiquitylation complexes > SKP1-CUL1-FBX (SCF) E3 ubiquitin ligase complexes > F-BOX substrate adaptor activities > substrate adaptor (UFO)
Identifier: 19.2.2.8.1.4.1
Parent bin: Protein homeostasis > ubiquitin-proteasome system > ubiquitin-fold protein conjugation > Cullin-based ubiquitylation complexes > SKP1-CUL1-FBX (SCF) E3 ubiquitin ligase complexes > F-BOX substrate adaptor activities
